A KEGG organism pathway
Organism: Buttiauxella agrestis (Prokaryotes > Bacteria > Enterobacteria > Buttiauxella)
Derived from the reference map by orthology, which does not show that the pathway is active here.
Only part of this genome's gene assignments is listed here.

## Genes
- BADSM9389_15210: exodeoxyribonuclease I [K01141; EC 3.1.11.1]
- ligA (BADSM9389_11560): NAD-dependent DNA ligase LigA [K01972; EC 6.5.1.2]
- BADSM9389_41260: NAD-dependent DNA ligase LigB [K01972; EC 6.5.1.2]
- BADSM9389_33710: DNA polymerase III subunit alpha [K02337; EC 2.7.7.7]
- BADSM9389_00020: DNA polymerase III subunit beta [K02338; EC 2.7.7.7]
- BADSM9389_05400: DNA polymerase III subunit chi [K02339; EC 2.7.7.7]
- BADSM9389_29620: DNA polymerase III subunit delta [K02340; EC 2.7.7.7]
- BADSM9389_25580: DNA polymerase III subunit delta' [K02341; EC 2.7.7.7]
- BADSM9389_18510: DNA polymerase III subunit epsilon [K02342; EC 2.7.7.7]
- BADSM9389_33390: DNA polymerase III subunit epsilon [K02342; EC 2.7.7.7]
- BADSM9389_31600: DNA polymerase III subunit gamma/tau [K02343; EC 2.7.7.7]
- BADSM9389_05870: DNA polymerase III subunit psi [K02344; EC 2.7.7.7]
- BADSM9389_17650: DNA polymerase III subunit theta [K02345; EC 2.7.7.7]
- BADSM9389_37290: DNA mismatch repair endonuclease MutL [K03572]
- mutH (BADSM9389_08600): DNA mismatch repair protein MutH [K03573]
- BADSM9389_10990: exodeoxyribonuclease VII large subunit [K03601; EC 3.1.11.6]
- BADSM9389_32220: exodeoxyribonuclease VII small subunit [K03602; EC 3.1.11.6]
- BADSM9389_39860: DNA helicase II [K03657; EC 5.6.2.4]
- BADSM9389_03100: adenine-specific DNA-methyltransferase [K06223; EC 2.1.1.72]
- BADSM9389_35550: DNA adenine methylase [K06223; EC 2.1.1.72]
- recJ (BADSM9389_07620): single-stranded-DNA-specific exonuclease [K07462; EC 3.1.-.-]
- BADSM9389_17630: exodeoxyribonuclease X [K10857; EC 3.1.11.-]

Name of this pathway: Mismatch repair - Buttiauxella agrestis
KEGG pathway bage03430
Class: Genetic Information Processing > Replication and repair
